Organism: Plantimonas leprariae. Proteins placed by automatic annotation (unreviewed entries).

Sub-pathway: sn-glycerol 3-phosphate from glycerol
Step 1 of 1: glycerol kinase (EC 2.7.1.30). Genes: glpK (F6X38_00755, A0A7V7PSQ8)
  glycerol + ATP = sn-glycerol 3-phosphate + ADP + H(+) [RHEA:21644]

Pathway: glycerol degradation via glycerol kinase pathway (polyol metabolism) in Plantimonas leprariae.
